Organism: Quercus lobata
Source: MapMan bin assignment (PLAZA 5.0)

Genes assigned to this bin (1):
- QL07p034201

MapMan bin: Cell cycle organisation > mitosis and meiosis > chromosome segregation > kinetochore proteins > NDC80 outer kinetochore complex > component MUN/SPC24
Identifier: 13.3.2.3.2.4
Parent bin: Cell cycle organisation > mitosis and meiosis > chromosome segregation > kinetochore proteins > NDC80 outer kinetochore complex
